# Protein homeostasis > proteolysis > serine-type peptidase activities > chloroplast Clp-type protease complex > chaperone component ClpC

Organism: Vaccinium macrocarpon
Source: MapMan bin assignment (PLAZA 5.0)

Genes assigned to this bin (1):
- vmacro19167

Identifier: 19.4.2.9.4
Parent bin: Protein homeostasis > proteolysis > serine-type peptidase activities > chloroplast Clp-type protease complex
